MapMan bin: RNA processing > ribonuclease activities > RNA-dependent RNase P complex
Species: Carpinus fangiana
Database: MapMan bin assignment (PLAZA 5.0)
Identifier: 16.6.3
Parent bin: RNA processing > ribonuclease activities
Child terms with annotated genes: RNA processing > ribonuclease activities > RNA-dependent RNase P complex > component POP1 (2); RNA processing > ribonuclease activities > RNA-dependent RNase P complex > component RPP30/POP2 (1); RNA processing > ribonuclease activities > RNA-dependent RNase P complex > component RPP38/POP3 (1); RNA processing > ribonuclease activities > RNA-dependent RNase P complex > component RPP29/POP4 (2); RNA processing > ribonuclease activities > RNA-dependent RNase P complex > component RPP14/POP5 (1); RNA processing > ribonuclease activities > RNA-dependent RNase P complex > component RPP25/POP6 or RPP20/POP7 (3); RNA processing > ribonuclease activities > RNA-dependent RNase P complex > component RPP21 (2)

RNA processing > ribonuclease activities > RNA-dependent RNase P complex > component POP1 (2):
- Cfa004172
- Cfa027026

RNA processing > ribonuclease activities > RNA-dependent RNase P complex > component RPP30/POP2 (1):
- Cfa011418

RNA processing > ribonuclease activities > RNA-dependent RNase P complex > component RPP38/POP3 (1):
Cfa004914

RNA processing > ribonuclease activities > RNA-dependent RNase P complex > component RPP29/POP4 (2):
Cfa017510, Cfa025603

RNA processing > ribonuclease activities > RNA-dependent RNase P complex > component RPP14/POP5 (1):
Cfa016130

RNA processing > ribonuclease activities > RNA-dependent RNase P complex > component RPP25/POP6 or RPP20/POP7 (3):
- Cfa000618
- Cfa002556
- Cfa013996

RNA processing > ribonuclease activities > RNA-dependent RNase P complex > component RPP21 (2):
- Cfa013198
- Cfa014102
